1,6-anhydro-N-acetylmuramate degradation in Providencia burhodogranariea DSM 19968

Class: Amino-sugar metabolism. Proteins placed by automatic annotation (unreviewed entries).

Member: anhydro-N-acetylmuramic acid kinase (EC 2.7.1.170). Genes: anmK (OOA_07158, K8WYU6)
  1,6-anhydro-N-acetyl-beta-muramate + ATP + H2O = N-acetyl-D-muramate 6-phosphate + ADP + H(+) [RHEA:24952]
Member: N-acetylmuramic acid 6-phosphate etherase (EC 4.2.1.126). Genes: murQ (OOA_14395, K8W9N5), murQ (OOA_09943, K8WP38)
  N-acetyl-D-muramate 6-phosphate + H2O = N-acetyl-D-glucosamine 6-phosphate + (R)-lactate [RHEA:26410]
